Protein modification > S-nitrosylation
Actinidia chinensis, MapMan bin assignment (PLAZA 5.0)

Identifier: 18.7
Parent bin: Protein modification
Child terms with annotated genes: Protein modification > S-nitrosylation > S-nitrosoglutathione reductase (GSNOR) (1); Protein modification > S-nitrosylation > protein-S-nitrosothiol reductase (TRX5) (3)

Protein modification > S-nitrosylation > S-nitrosoglutathione reductase (GSNOR) (1):
Actinidia09507

Protein modification > S-nitrosylation > protein-S-nitrosothiol reductase (TRX5) (3):
Actinidia19228 Actinidia29804 Actinidia22507
